Galactose metabolism in Muntiacus reevesi

Class: Carbohydrate metabolism. Proteins placed by automatic annotation (unreviewed entries).

Member: UDP-glucose--hexose-1-phosphate uridylyltransferase (EC 2.7.7.12). Genes: FD755_015222 (A0A5N3XIJ3)
  alpha-D-galactose 1-phosphate + UDP-alpha-D-glucose = alpha-D-glucose 1-phosphate + UDP-alpha-D-galactose [RHEA:13989]
Member: UDP-glucose 4-epimerase (EC 5.1.3.2); UDP-N-acetylglucosamine 4-epimerase (EC 5.1.3.7). Genes: FD755_008902 (A0A5J5MQS7)
  UDP-alpha-D-glucose = UDP-alpha-D-galactose [RHEA:22168]
  UDP-N-acetyl-alpha-D-glucosamine = UDP-N-acetyl-alpha-D-galactosamine [RHEA:20517]
Member: aldose 1-epimerase (EC 5.1.3.3). Genes: FD755_008854 (A0A5J5MLM3)
  alpha-D-galactose = beta-D-galactose [RHEA:28675]
